Organism: Cytospora chrysosperma. Proteins placed by automatic annotation (unreviewed entries).

Other members. Genes: VSDG_07611 (A0A423VLW1), VSDG_03796 (A0A423W6N2), VSDG_01324 (A0A423WJC7)

Pathway: protein sumoylation (protein modification) in Cytospora chrysosperma.
